N(7)-methylguanine-tRNA biosynthesis in Mycoplasma nasistruthionis

Class: tRNA modification. Proteins placed by automatic annotation (unreviewed entries).

Member: tRNA (guanine(46)-N(7))-methyltransferase (EC 2.1.1.33). Genes: trmB (FIV53_01100, A0A4Y6I6N3)
  guanosine(46) in tRNA + S-adenosyl-L-methionine = N(7)-methylguanosine(46) in tRNA + S-adenosyl-L-homocysteine [RHEA:42708]
